Organism: Rattus norvegicus (translated from human by orthology)

Regulation collected from pathway and interaction resources:
- Prkaca activates [this gene product] [HPRD, PhosphoPoint, PhosphoSite, SIGNOR, iPTMnet, phosphoELM; PMID 11336675]
- Signalling regulators without a cited paper, each acts on [this gene product]: Prkx [HPRD, PhosphoSite, phosphoELM]
- Creb1 (Cyclic AMP-responsive element-binding protein 1) induces transcription of [this gene product] [ExTRI, NTNU.Curated, TFactS; PMID 10949537, 16399907]
- Phosphorylation at Thr29 by Prkaca [SIGNOR; PMID 11336675]; Prkaca [HPRD, KEA, SIGNOR; PMID 11336675]
- Binding partners, no direction known: Bhlhe40 [HINT, InnateDB, IntAct; PMID 25910212, 25416956]; Mdfi [HINT, InnateDB, IntAct; PMID 25910212, 25416956]; Ywhaz [HINT, HPRD, Lit-BM-17; PMID 11336675, 11427721, 8024705, 15644438]

Target: Aanat
Identifier: Q64666
Protein name: Serotonin N-acetyltransferase